Protein modification > phosphorylation > TKL protein kinase superfamily > protein kinase (LRR-XIV)
Dioscorea dumetorum, MapMan bin assignment (PLAZA 5.0)

Identifier: 18.4.1.14
Parent bin: Protein modification > phosphorylation > TKL protein kinase superfamily

Genes assigned to this bin (2):
- DDU407G0385
- DDU801G0432
